One subsystem of AGORA2 Lagierella massiliensis CSUR P2012, a genome-scale metabolic model of Lagierella massiliensis CSUR P2012, version 2.01: 12 reactions and 6 genes.
Reactions are grouped by the subsystem they have in other AGORA2 strains.

1. dCMP deaminase irreversible
   dCMP + H2O + H+ => dUMP + Ammonium  (cytoplasm)
   Genes: BN2746_RS01150

2. 5-Nucleotidase (dUMP), EC 3.1.3.5, 3.1.3.89
   dUMP + H2O => Deoxyuridine + phosphate  (cytoplasm)
   Genes: BN2746_RS02485
   Rhea 29358; KEGG R02102; MetaNetX MNXR102028

3. Dihydropyrimidinase (5, 6-Dihydrouracil), EC 3.5.2.2
   5,6-dihydrouracil + H2O => N-carbamoyl-beta-alaninate + H+  (cytoplasm)
   Genes: BN2746_RS08725
   Rhea 16124; KEGG R02269; MetaNetX MNXR97432

4. Dihydropyrimidinase (Dihydrothymine), EC 3.5.2.2
   5,6-dihydrothymine + H2O => 3-Ureidoisobutyrate + H+  (cytoplasm)
   Genes: BN2746_RS08725
   MetaNetX MNXR97433

5. DUTP Diphosphatase, EC 3.6.1.-, 3.6.1.23, 3.6.1.9
   dUTP + H2O => dUMP + H+ + Diphosphate  (cytoplasm)
   Genes: BN2746_RS07635
   Rhea 10251; KEGG R02100; MetaNetX MNXR97822

6. 5-Nucleotidase (UMP), EC 3.1.3.5
   H2O + UMP => phosphate + Uridine  (cytoplasm)
   Genes: BN2746_RS02485
   Rhea 29362; KEGG R00963; MetaNetX MNXR102032

7. Pyrimidine-Nucleoside Phosphorylase (Uracil), EC 2.4.2.2, 2.4.2.3
   phosphate + Uridine <=> alpha-D-Ribose 1-phosphate + uracil  (cytoplasm)
   Genes: BN2746_RS06525
   Rhea 24391; KEGG R01876; MetaNetX MNXR103377

8. 5-Nucleotidase (dCMP), EC 3.1.3.5, 3.1.3.89
   dCMP + H2O => Deoxycytidine + phosphate  (cytoplasm)
   Genes: BN2746_RS02485
   Rhea 29366; KEGG R01664; MetaNetX MNXR102033

9. Deoxycytidine Deaminase, EC 3.5.4.5
   Deoxycytidine + H2O + H+ => Deoxyuridine + Ammonium  (cytoplasm)
   Genes: BN2746_RS03555
   Rhea 13436; KEGG R02485; MetaNetX MNXR97207

10. 5-Nucleotidase (CMP), EC 3.1.3.5, 3.1.3.91
   CMP + H2O => Cytidine + phosphate  (cytoplasm)
   Genes: BN2746_RS02485
   Rhea 29370; KEGG R00511; MetaNetX MNXR102034

11. Cytidine Deaminase, EC 3.5.4.5
   Cytidine + H2O + H+ => Ammonium + Uridine  (cytoplasm)
   Genes: BN2746_RS03555
   Rhea 16072; KEGG R01878; MetaNetX MNXR97039

12. 5-Nucleotidase (dTMP), EC 3.1.3.35, 3.1.3.5, 3.1.3.89
   dTMP + H2O => phosphate + Thymidine  (cytoplasm)
   Genes: BN2746_RS02485
   Rhea 11083; KEGG R01569; MetaNetX MNXR102035

Subsystem: Pyrimidine catabolism